Regulon: LOC107409444 targets
Species: Ziziphus jujuba
Database: PlantRegMap
Product: ethylene-responsive transcription factor ERF118
Method: promoter scan with the factor's binding motif, no further support

Genes with the motif in their promoter (1532):
LOC107418245, LOC107420126, LOC107420168, LOC107407906, LOC107411536, LOC107407975, LOC107404101, LOC107407644, LOC107407760, LOC107410987, LOC107406919, LOC107408475, LOC107421336, LOC107412124, LOC107435940, LOC107405006, LOC107415583, LOC107420730, LOC107414501, LOC107425680, LOC107429974, LOC107414222, LOC107410924, LOC107428220, LOC107406471,
LOC107428834, LOC107413329, LOC107406091, LOC107413808, LOC107404397, LOC107406106, LOC107408405, LOC107417376, LOC107415528, LOC107409664, LOC107433148, LOC107428584, LOC107429220, LOC107430434, LOC107420384, LOC107408244, LOC107406232, LOC107416048, LOC107420705, LOC107409128, LOC107408842, LOC107408304, LOC107403325, LOC107416969, LOC107415800,
LOC107408302, LOC107409273, LOC107414750, LOC107427026, LOC107424603, LOC107408441, LOC107435736, LOC107409387, LOC107409428, LOC107423386, LOC107428307, LOC107411609, LOC107432500, LOC107408209, LOC107429247, LOC107408652, LOC107435126, LOC107435851, LOC107403449, LOC107419931, TRNAR-CCU, LOC107420053, LOC107426419, LOC107427864, LOC107421563,
LOC107407195, LOC107423742, LOC107407828, LOC107408714, LOC107408038, LOC107408269, LOC107429819, LOC107407757, LOC107407984, LOC107410824, LOC107407501, LOC107403904, LOC107413391, LOC107428612, LOC107408053, LOC107403821, LOC107404595, LOC107424595, LOC107426881, LOC107433692, LOC107418120, LOC107407851, LOC107406394, LOC107418571, LOC107433978,
LOC107433353, LOC107416362, LOC107405491, LOC107415762, LOC107426590, LOC107407661, LOC107404760, LOC107434869, LOC107409300, LOC107418978, LOC107410466, LOC107405697, LOC107429456, LOC107427724, LOC107411347, LOC107409256, LOC107408383, LOC107422626, LOC107415451, LOC107404705, LOC107431794, LOC107407624, LOC107418294, LOC107406272, LOC107421023,
LOC107431801, LOC107409388, LOC107407063, LOC107428633, LOC107406368, LOC107412206, LOC107434997, TRNAL-AAG, LOC107431716, LOC107417157, LOC107408022, LOC107408972, LOC107421013, LOC107418025, LOC107434561, LOC107403943, LOC107430802, LOC107409119, LOC107425899, LOC107408536, LOC107404321, LOC107414846, LOC107403688, LOC107409114, LOC107431989,
LOC107420901, LOC107432091, LOC107426233, LOC107409365, LOC107427394, LOC107414875, LOC107428222, LOC107403611, LOC107408415, LOC107426948, LOC107408345, LOC107421888, LOC107421758, LOC107423416, LOC107407827, LOC107410007, LOC107429174, LOC107433089, LOC107413183, LOC107407787, LOC107418035, LOC107421961, LOC107419360, LOC107429929, LOC107435992,
LOC107418496, LOC107418890, LOC107408368, LOC107403749, LOC107431223, LOC107429383, LOC107408296, LOC107421318, LOC107430316, LOC107435336, LOC107405376, LOC107431401, LOC107409289, LOC107409284, LOC107425181, LOC107432171, LOC107420954, LOC107404186, LOC107409290, LOC107403588, LOC107413415, LOC107406915, LOC107409924, LOC107404380, LOC107431072,
LOC107421832, LOC107431121, LOC107431691, LOC107433238, LOC107421079, LOC107407356, LOC107414925, LOC107409105, LOC107409501, LOC107431315, LOC107405778, LOC107412947, LOC107407251, LOC107413729, LOC107409340, LOC107430535, LOC107410346, LOC107424513, LOC107421738, LOC107424715, LOC107429641, LOC107421138, LOC107424542, LOC107405747, LOC107427401,
LOC107413214, LOC107426091, LOC107417910, LOC107412371, LOC107415152, LOC107435436, LOC107432387, LOC107409549, LOC107422344, LOC107420555, LOC107433789, LOC107407726, LOC107416323, LOC107434882, LOC107412271, LOC107406753, LOC107424739, LOC107413123, LOC107424811, LOC107410337, LOC107419844, LOC107426494, LOC107410219, LOC107411980, LOC107419636,
LOC107406444, LOC107420408, LOC107407734, LOC107422682, LOC107407950, LOC107407175, LOC107406715, LOC107408266, LOC107422751, LOC107419276, LOC107404325, LOC107403785, LOC107412356, LOC107407494, LOC107415720, LOC107431490, LOC107408228, LOC107435173, LOC107431714, LOC107433371, LOC107408903, LOC107403282, LOC107420957, LOC107426680, LOC107414578,
LOC107430968, LOC107415645, LOC107431231, LOC107409003, LOC107414310, LOC107407604, LOC107405669, LOC107409690, LOC107408457, LOC107424903, LOC107404123, LOC107408406, LOC107426805, LOC107424617, LOC107411588, LOC107421069, LOC107425701, LOC107406230, LOC107418667, LOC107424430, LOC107415123, LOC107412158, LOC107408933, LOC107410504, LOC107407596,
LOC107431911, LOC107433495, LOC107409086, LOC107421964, LOC107435310, LOC107412823, LOC107422166, LOC107419065, LOC107403362, LOC107424670, LOC107420251, LOC107409055, LOC107413529, LOC107409623, LOC107416602, LOC107427459, LOC107427353, LOC107409329, LOC107420559, LOC107419055, LOC107407952, LOC107403668, LOC107416541, LOC107425271, LOC107419654,
LOC107406877, LOC107412543, LOC107407496, LOC107409467, LOC107416252, LOC107407243, LOC107413915, LOC107405412, LOC107432031, LOC107403537, LOC107434687, LOC107409464, LOC107417509, LOC107430966, LOC107434875, LOC107414706, LOC107425225, LOC107434810, LOC107406138, LOC107415400, LOC107418231, LOC107406328, LOC107424359, LOC107435492, LOC107428426,
LOC107409171, LOC107407953, LOC107418233, LOC107420932, LOC107409222, LOC107408003, LOC107424679, LOC107418125, LOC107429370, LOC107434472, LOC107403430, LOC107409390, LOC107407609, LOC107407626, LOC107433805, LOC107422364, LOC107431115, LOC107416156, LOC107428116, LOC107407526, LOC107406456, LOC107433041, LOC107433780, LOC107409640, LOC107429820,
LOC107424718, LOC107425956, LOC107404592, LOC107435102, LOC107412674, LOC107409728, LOC107435901, LOC107419186, LOC107409025, LOC107408429, LOC107435529, LOC107424613, LOC107430622, LOC107419972, LOC107408359, LOC107408605, LOC107407457, LOC107418020, LOC107410490, LOC107430840, LOC107408140, LOC107428504, LOC107429684, LOC107411079, LOC107412136,
LOC107424124, LOC107418547, LOC107407623, LOC107419774, LOC107408717, LOC107417891, LOC107415075, LOC107415060, LOC107423599, LOC107403877, LOC107412339, LOC107412561, LOC107435140, LOC107423853, LOC107419333, LOC107433086, LOC107411168, LOC107429402, LOC107430618, LOC107408206, LOC107408584, LOC107408627, LOC107422118, LOC107421821, LOC107408917,
LOC107407857, LOC107408829, LOC107408458, LOC107405136, LOC107406793, LOC107409662, LOC107409563, LOC107430278, LOC107408552, LOC107405326, LOC107416363, LOC107415698, LOC107417179, LOC107430390, LOC107416255, LOC107427614, LOC107417041, LOC107423671, LOC107430145, LOC107434447, LOC107418904, LOC107423009, LOC107432627, LOC107432280, LOC107407120,
LOC107408340, LOC107409790, LOC107405635, LOC107404553, LOC107433366, LOC107421064, LOC107429913, LOC107408092, LOC107417921, LOC107423454, LOC107407532, LOC107417458, LOC107409095, LOC107433826, LOC107433386, LOC107433980, LOC107421273, LOC107408116, LOC107409386, LOC107405905, LOC107417003, LOC107422569, LOC107423961, LOC107408639, LOC107417674,
LOC107428600, LOC107421982, LOC107418962, LOC107421623, LOC107429969, LOC107435471, LOC107413342, LOC107408410, LOC107435392, LOC107430873, LOC107427797, LOC107418808, LOC107412187, LOC107414475, LOC107411641, LOC107434410, LOC107410243, LOC107432615, LOC107408826, LOC107407918, LOC107418100, LOC107413163, LOC107429827, LOC107404352, LOC107432914,
LOC107403853, LOC107413994, LOC107408438, LOC107407188, LOC107416176, LOC107408353, LOC107405086, LOC107410341, LOC107405745, LOC107408900, LOC107427236, LOC107406884, LOC107418321, LOC107432817, LOC107434429, LOC107405170, LOC107427786, LOC107409135, LOC107407246, LOC107407833, LOC107425156, TRNAR-CCG, LOC107416685, LOC107417391, LOC107414695,
LOC107426665, LOC107408141, LOC107422908, LOC107410782, LOC107409371, LOC107408364, LOC107406146, LOC107409795, LOC107428583, LOC107425260, LOC107419301, LOC107411879, LOC107406149, LOC107408319, LOC107427043, LOC107409248, LOC107426597, LOC107407838, LOC107423510, LOC107435131, LOC107435678, LOC107426662, LOC107425934, LOC107421201, LOC107425994,
LOC107426350, LOC107407677, LOC107408101, LOC107435718, LOC107415160, LOC107412834, LOC107407327, LOC107409068, LOC107409321, LOC107408737, LOC107408753, LOC107408699, LOC107427690, LOC107411136, LOC107407849, LOC107432807, LOC107415462, LOC107432032, LOC107405605, LOC107422469, LOC107428688, LOC107405388, LOC107415450, LOC107407441, LOC107413434,
LOC107415421, LOC107417698, LOC107419779, LOC107426919, LOC107409874, LOC107413172, LOC107418194, LOC107408866, LOC107414315, LOC107408817, LOC107406602, LOC107409698, LOC107406255, LOC107416046, LOC107409082, LOC107408702, LOC107408471, LOC107420741, LOC107409543, LOC107423037, LOC107421199, LOC107431212, LOC107429477, LOC107403936, LOC107410267,
LOC107407244, LOC107404800, LOC107406857, LOC107408670, LOC107407927, LOC107430432, LOC107426856, LOC107415637, LOC107408538, LOC107415358, LOC107423952, LOC107408719, LOC107421066, LOC107419567, LOC107408437, LOC107408085, LOC107424949, LOC107427489, LOC107422357, LOC107426036, LOC107423058, LOC107420966, LOC107407620, LOC107408060, LOC107411896,
LOC107420717, LOC107434246, LOC107430148, LOC107409590, LOC107424059, LOC107429226, LOC107417716, LOC107413068, LOC107409702, LOC107425038, LOC107410736, LOC107410218, LOC107408684, LOC107408854, LOC107429351, LOC107408079, LOC107428447, LOC107431286, TRNAT-GGU, LOC107422041, LOC107423710, LOC107423308, LOC107408446, LOC107408422, LOC107426227,
LOC107415701, LOC107432357, LOC107416645, LOC107420893, LOC107408566, LOC107406958, LOC107404235, LOC107415978, LOC107416598, LOC107408470, LOC107410848, LOC107409796, LOC107409134, LOC107425558, LOC107430478, LOC107435490, LOC107424501, LOC107408272, LOC107420263, LOC107409949, LOC107431555, LOC107409260, LOC107415732, LOC107430179, LOC107413839,
LOC107407877, LOC107408682, LOC107406549, LOC107430448, LOC107409294, LOC107428345, LOC107413210, LOC107409375, LOC107407533, LOC107403587, LOC107417713, LOC107428369, LOC107408226, LOC107416636, LOC107433523, LOC107424925, LOC107418957, LOC107417161, LOC107410455, LOC107407741, LOC107420202, LOC107425099, LOC107413883, LOC107432680, LOC107408032,
LOC107434504, LOC107408994, LOC107430623, LOC107409568, LOC107422715, LOC107416835, LOC107429825, LOC107408102, LOC107419216, LOC107431222, LOC107418864, LOC107407171, LOC107429181, LOC107409377, LOC107410356, LOC107409111, LOC107416386, LOC107426384, LOC107426723, LOC107415064, LOC107419303, LOC107431833, LOC107420967, LOC107407947, LOC107406692,
LOC107420416, LOC107409243, LOC107421551, LOC107418927, LOC107415501, LOC107435091, LOC107415526, LOC107435249, LOC107421894, LOC107409706, LOC107409557, LOC107431840, LOC107407527, LOC107429692, LOC107417308, LOC107415277, LOC107414458, LOC107430551, LOC107423996, LOC107416416, LOC107409458, LOC107427021, LOC107408704, LOC107408927, LOC107416692,
LOC107409238, LOC107408619, LOC107433205, LOC107435913, LOC107408696, LOC107407582, LOC107407376, LOC107407192, LOC107420920, LOC107408918, LOC107409569, LOC107433178, LOC107412264, LOC107426097, LOC107405138, LOC107408270, LOC107406332, LOC107419593, LOC107409967, LOC107424519, LOC107408562, LOC107416877, LOC107408830, LOC107430394, LOC107410682,
LOC107415683, LOC107408184, LOC107409616, LOC107409054, LOC107427615, LOC107415550, LOC107423987, LOC107414678, LOC107404557, LOC107432457, LOC107409677, LOC107432141, LOC107418882, LOC107426441, LOC107423066, LOC107411792, TRNAE-UUC, LOC107434716, LOC107405963, LOC107426623, LOC107408111, LOC107408905, LOC107407681, LOC107408036, LOC107406034,
LOC107421785, LOC107412808, LOC107431950, LOC107424828, LOC107434970, LOC107408978, LOC107434031, LOC107428326, LOC107407904, LOC107415371, LOC107408049, LOC107428076, LOC107432446, LOC107420322, LOC107429081, LOC107435434, LOC107435193, LOC107407804, LOC107412322, LOC107406296, LOC107435279, LOC107426037, LOC107416093, LOC107424314, LOC107409356,
LOC107409067, LOC107407858, LOC107425894, LOC107404779, LOC107410099, LOC107417135, LOC107407786, LOC107421680, LOC107412478, LOC107421160, LOC107408971, LOC107432298, LOC107414128, LOC107408892, LOC107411500, LOC107408369, LOC107426855, LOC107406510, LOC107420284, LOC107408355, LOC107428972, LOC107409646, LOC107435316, LOC107410733, LOC107408033,
LOC107427488, LOC107424822, LOC107407562, LOC107432048, LOC107425246, LOC107408357, LOC107409905, LOC107405809, LOC107406006, LOC107428385, LOC107431558, LOC107414692, LOC107422240, LOC107408420, LOC107420520, LOC107425732, LOC107419717, LOC107414279, LOC107421882, LOC107419127, LOC107423422, LOC107409443, LOC107413863, TRNAA-AGC, LOC107409581,
LOC107425452, LOC107422925, LOC107405392, LOC107415845, LOC107421806, LOC107435283, LOC107409231, LOC107407475, LOC107410195, LOC107412393, LOC107429936, LOC107423068, LOC107432230, LOC107409498, LOC107428067, LOC107420064, LOC107420609, LOC107421213, LOC107434857, LOC107416005, LOC107420291, LOC107409314, LOC107431224, LOC107433816, LOC107427942,
LOC107411768, LOC107408379, LOC107414260, LOC107406266, LOC107428125, LOC107427993, LOC107435383, LOC107407425, LOC107405903, LOC107411321, LOC107412145, LOC107416264, TRNAS-GCU, LOC107405433, LOC107415035, LOC107421656, LOC107426745, LOC107434155, LOC107424171, LOC107408385, LOC107430404, LOC107416539, LOC107414048, LOC107431218, LOC107411046,
LOC107409517, LOC107433181, LOC107424942, LOC107415327, LOC107408679, LOC107423255, LOC107410527, LOC107426282, LOC107419952, LOC107408710, LOC107403266, LOC107428324, LOC107428642, LOC107433375, LOC107408335, LOC107427823, LOC107416020, LOC107406131, LOC107434994, LOC107420873, LOC107417548, LOC107414520, LOC107408454, LOC107414668, LOC107425011,
LOC107408668, LOC107409460, LOC107407326, LOC107433815, LOC107408749, LOC107409145, LOC107405755, LOC107408354, LOC107406432, LOC107433077, LOC107424796, LOC107413908, LOC107414556, LOC107422399, LOC107412836, LOC107429179, LOC107408227, LOC107410537, LOC107425500, LOC107408287, LOC107405743, LOC107408506, LOC107408164, LOC107408711, LOC107414900,
LOC107406171, LOC107406696, LOC107418480, LOC107427631, LOC107407549, LOC107411562, LOC107419793, LOC107416022, LOC107407894, LOC107430373, LOC107409027, LOC107409139, LOC107404888, LOC107435320, LOC107409038, LOC107429603, LOC107408985, LOC107409213, LOC107429637, LOC107418782, LOC107409194, LOC107412200, LOC107416299, LOC107423797, LOC107428387,
LOC107429473, LOC107416736, LOC107417682, LOC107408391, LOC107407961, LOC107420593, LOC107431785, LOC107429842, LOC107419953, LOC107412417, LOC107408237, LOC107408091, LOC107432584, LOC107424713, LOC107412951, LOC107430464, LOC107434309, LOC107422216, LOC107418553, LOC107418567, LOC107423548, LOC107408685, LOC107406533, LOC107414320, LOC107404027,
LOC107414165, LOC107419824, LOC107408210, LOC107429707, LOC107404970, LOC107407916, LOC107435998, LOC107418049, LOC107422665, LOC107429017, LOC107408295, LOC107417655, LOC107418481, LOC107408037, LOC107408318, LOC107405430, LOC107413590, LOC107424224, LOC107414934, LOC107414816, LOC107406076, LOC107412256, LOC107407245, LOC107413261, LOC107408081,
LOC107412455, LOC107408888, LOC107418420, LOC107409196, LOC107412026, LOC107423747, LOC107408754, LOC107425136, LOC107420846, LOC107413427, LOC107416369, LOC107424724, LOC107406975, LOC107409714, LOC107414622, LOC107407972, TRNAA-CGC, LOC107417155, LOC107417386, LOC107407370, LOC107407428, LOC107409383, LOC107407612, LOC107417530, LOC107413301,
LOC107420062, LOC107430322, LOC107428112, LOC107407258, LOC107434829, LOC107407597, LOC107410391, LOC107429705, LOC107426268, LOC107434349, LOC107414623, LOC107414444, LOC107409583, LOC107408484, LOC107425010, LOC107408126, LOC107419960, LOC107427991, LOC107418815, LOC107426382, LOC107406751, LOC107421876, LOC107408061, LOC107403736, LOC107431831,
LOC107408725, LOC107408499, LOC107423663, LOC107408796, LOC107408430, LOC107408919, LOC107413203, LOC107435515, LOC107421830, LOC107403439, LOC107409400, LOC107426221, LOC107430986, LOC107426346, LOC107404695, LOC107408363, LOC107408236, LOC107408261, LOC107407907, LOC107428321, LOC107427957, LOC107408160, LOC107420774, LOC107416555, LOC107419627,
LOC107411381, LOC107404115, LOC107411261, LOC107417007, LOC107409675, LOC107433256, LOC107413110, LOC107408045, LOC107415810, LOC107425026, LOC107408472, LOC107432117, LOC107429459, LOC107431780, LOC107415057, LOC107414220, LOC107407178, LOC107409336, LOC107404984, LOC107435443, LOC107409189, LOC107416728, LOC107416239, LOC107403871, LOC107420973,
LOC107426749, LOC107433146, LOC107408264, LOC107421491, LOC107409264, LOC107409209, LOC107414086, LOC107410176, LOC107433212, LOC107408603, LOC107424716, TRNAS-CGA, LOC107408114, LOC107435272, LOC107418836, LOC107411575, LOC107434062, LOC107428960, LOC107407635, LOC107409803, LOC107409655, LOC107416028, LOC107407902, LOC107431400, LOC107418266,
LOC107431106, LOC107409326, LOC107409228, LOC107412687, LOC107405316, LOC107409376, LOC107430065, LOC107435188, LOC107424263, LOC107413105, LOC107424237, LOC107410336, LOC107405686, LOC107407547, LOC107409753, LOC107415825, LOC107426770, LOC107425679, LOC107435635, LOC107410826, LOC107431861, LOC107409198, LOC107409311, LOC107403624, LOC107410362,
LOC107418267, LOC107404334, LOC107424016, LOC107432667, LOC107409087, LOC107434495, LOC107420418, LOC107409607, LOC107425935, LOC107432962, LOC107416132, LOC107403580, LOC107431511, LOC107426298, LOC107409875, LOC107431403, LOC107432262, LOC107433599, LOC107406420, LOC107425888, LOC107416629, LOC107426833, LOC107413251, LOC107427541, LOC107423177,
LOC107404225, LOC107431323, LOC107410145, LOC107407742, LOC107409601, LOC107431601, LOC107419751, LOC107406925, LOC107422034, LOC107433459, LOC107421200, LOC107416524, LOC107428303, LOC107426329, LOC107406910, LOC107408587, LOC107429585, LOC107408413, LOC107416420, LOC107428699, LOC107414371, LOC107433167, LOC107431768, LOC107418539, LOC107409421,
LOC107422255, LOC107425265, LOC107423680, LOC107415308, LOC107417545, LOC107413735, LOC107419006, LOC107405906, LOC107408944, LOC107416066, LOC107407919, LOC107414067, LOC107431472, LOC107410105, LOC107413171, LOC107423586, LOC107405596, LOC107412902, LOC107408190, LOC107434351, LOC107415578, LOC107411086, LOC107422900, LOC107409515, LOC107415807,
LOC107409672, LOC107412287, LOC107419629, LOC107416008, LOC107425317, LOC107435918, LOC107408976, LOC107427622, LOC107415153, LOC107408986, LOC107409395, LOC107405139, LOC107427099, LOC107419369, LOC107420691, LOC107433683, LOC107419557, LOC107432202, LOC107408044, LOC107426062, LOC107408588, LOC107414258, LOC107408113, LOC107416683, LOC107420172,
LOC107431314, LOC107420176, LOC107412869, LOC107407645, TRNAI-UAU, LOC107407167, LOC107431895, LOC107420447, LOC107408393, LOC107407880, LOC107409463, LOC107414913, LOC107427502, LOC107434024, LOC107408321, LOC107434588, LOC107431761, LOC107423435, LOC107420696, LOC107408046, TRNAP-AGG, LOC107427051, LOC107410576, LOC107432967, LOC107435183,
LOC107415788, LOC107408075, LOC107424522, LOC107407257, LOC107404758, LOC107409050, LOC107429425, LOC107408100, LOC107426871, LOC107423002, LOC107409455, LOC107410066, LOC107408551, LOC107418991, LOC107409170, LOC107429834, LOC107408825, LOC107409399, LOC107408632, LOC107409366, LOC107420015, LOC107433316, LOC107421343, LOC107429550, LOC107406556,
LOC107406307, LOC107435090, LOC107407555, LOC107408421, LOC107418232, LOC107423655, LOC107412036, LOC107428397, LOC107427327, LOC107433302, LOC107418893, LOC107413583, LOC107421759, LOC107409533, LOC107405137, LOC107409943, LOC107430898, LOC107405680, LOC107408487, LOC107432374, LOC107419128, LOC107408298, TRNAF-GAA, LOC107406736, LOC107411623,
LOC107408125, LOC107408797, LOC107409808, LOC107408021, LOC107412649, LOC107418317, TRNAR-UCU, LOC107406749, LOC107427959, LOC107433358, LOC107412566, LOC107429566, LOC107408893, LOC107408277, LOC107432217, LOC107407980, LOC107432006, LOC107408307, LOC107403517, LOC107406145, LOC107432483, LOC107425267, LOC107408573, LOC107423714, LOC107433998,
LOC107430167, LOC107412777, LOC107409151, LOC107408308, LOC107408613, LOC107412342, LOC107404543, LOC107409251, LOC107426461, LOC107408744, LOC107405525, LOC107415781, LOC107419030, LOC107429240, LOC107421180, LOC107420221, LOC107429725, LOC107430449, LOC107413317, LOC107408973, LOC107427794, LOC107426849, LOC107432414, LOC107415415, LOC107414985,
LOC107414998, LOC107416542, LOC107408073, LOC107408423, LOC107414180, LOC107408200, LOC107405711, LOC107408360, LOC107407903, LOC107434467, LOC107405735, LOC107409719, LOC107409725, LOC107416605, LOC107421334, LOC107408260, LOC107417381, LOC107409449, LOC107420968, LOC107403526, LOC107416166, LOC107429892, LOC107426741, LOC107429559, LOC107409001,
LOC107409962, LOC107431371, LOC107409069, LOC107425035, LOC107435461, LOC107418490, LOC107424315, LOC107408366, LOC107423888, LOC107417661, LOC107415263, LOC107409686, LOC107428395, LOC107408127, LOC107433673, LOC107418561, LOC107408390, LOC107417440, LOC107426029, LOC107420073, LOC107431410, LOC107403421, LOC107420523, LOC107405768, LOC107432086,
LOC107431467, LOC107421701, LOC107407634, LOC107418154, LOC107414588, LOC107430077, LOC107412518, LOC107403382, LOC107407548, LOC107430611, LOC107422710, LOC107409267, LOC107429196, LOC107409397, LOC107419487, LOC107420542, LOC107404559, LOC107407625, LOC107411020, LOC107416501, LOC107421398, LOC107408263, LOC107422356, LOC107405953, LOC107433806,
LOC107409150, LOC107409133, LOC107406260, LOC107433171, LOC107409647, LOC107408356, LOC107429838, LOC107431632, LOC107433136, LOC107428122, LOC107430830, LOC107421687, LOC107434808, LOC107427779, LOC107409507, LOC107430668, LOC107434346, LOC107425711, LOC107407673, LOC107415703, LOC107410962, LOC107408334, LOC107417371, LOC107433987, LOC107408645,
LOC107419757, LOC107435456, LOC107422632, LOC107424747, LOC107417335, LOC107411929, LOC107408341
